Ergothioneine biosynthesis in Streptomyces boncukensis

Class: Amino-acid biosynthesis. Proteins placed by automatic annotation (unreviewed entries).

Member: glutamate--cysteine ligase (EC 6.3.2.2). Genes: egtA (G5C65_36395, A0A6G4X8J8)
  L-cysteine + L-glutamate + ATP = gamma-L-glutamyl-L-cysteine + ADP + phosphate + H(+) [RHEA:13285]
Member: gamma-glutamyl hercynylcysteine S-oxide synthase (EC 1.14.99.50). Genes: egtB (G5C65_35865, A0A6G4X9S2)
  gamma-L-glutamyl-L-cysteine + hercynine + O2 = gamma-L-glutamyl-hercynylcysteine S-oxide + H2O [RHEA:42672]
